Organism: Eragrostis curvula
Source: MapMan bin assignment (PLAZA 5.0)

Genes assigned to this bin (2):
- EJB05_08502
- EJB05_08506

MapMan bin: Protein homeostasis > autophagy > nucleation complexes > phosphatidylinositol 3-kinase component VPS34/PI3K
Identifier: 19.3.2.1
Parent bin: Protein homeostasis > autophagy > nucleation complexes
